1,4-dihydroxy-2-naphthoate biosynthesis in Bacillus methanolicus PB1

Class: Quinol/quinone metabolism. Proteins placed by automatic annotation (unreviewed entries).

Sub-pathway: 1,4-dihydroxy-2-naphthoate from chorismate
Step 2 of 7: 2-succinyl-5-enolpyruvyl-6-hydroxy-3-cyclohexene-1-carboxylic-acid synthase (EC 2.2.1.9). Genes: menD (PB1_17404, I3DYN5)
  isochorismate + 2-oxoglutarate + H(+) = 5-enolpyruvoyl-6-hydroxy-2-succinyl-cyclohex-3-ene-1-carboxylate + CO2 [RHEA:25593]
Step 3 of 7: 2-succinyl-6-hydroxy-2,4-cyclohexadiene-1-carboxylate synthase (EC 4.2.99.20). Genes: menH (PB1_17399, I3DYN4)
  5-enolpyruvoyl-6-hydroxy-2-succinyl-cyclohex-3-ene-1-carboxylate = (1R,6R)-6-hydroxy-2-succinyl-cyclohexa-2,4-diene-1-carboxylate + pyruvate [RHEA:25597]
Step 4 of 7: o-succinylbenzoate synthase (EC 4.2.1.113). Genes: menC (PB1_11909, I3DVJ3)
  (1R,6R)-6-hydroxy-2-succinyl-cyclohexa-2,4-diene-1-carboxylate = 2-succinylbenzoate + H2O [RHEA:10196]
Step 5 of 7: o-succinylbenzoate--CoA ligase (EC 6.2.1.26). Genes: menE (PB1_17389, I3DYN2)
  2-succinylbenzoate + ATP + CoA = 2-succinylbenzoyl-CoA + AMP + diphosphate [RHEA:17009]
Step 6 of 7: 1,4-dihydroxy-2-naphthoyl-CoA synthase (EC 4.1.3.36). Genes: menB (PB1_17394, I3DYN3)
  2-succinylbenzoyl-CoA + H(+) = 1,4-dihydroxy-2-naphthoyl-CoA + H2O [RHEA:26562]
